One subsystem of AGORA2 Cryocola sp 340MFSha3 1, a genome-scale metabolic model of Cryocola sp 340MFSha3 1, version 2.01: 118 reactions and 28 genes (part 1 of 2).

1. 2-methylpropionyl-ACPmalonyl-[acyl-carrier-protein] C-acyltransferase (decarboxylating), EC 2.3.1.41
   2-methylpropionyl-ACP,isobutyryl-ACP + proton + Malonyl-[acyl-carrier protein] → 4-methyl-3-oxo-pentanoyl-ACP + acyl carrier protein + Carbon dioxide  (cytosol)
   Genes: H284_RS0100670 and H284_RS0100680

2. 4-methyl-3-oxo-pentanoyl-ACPNADP+ oxidoreductase, EC 1.1.1.100
   4-methyl-3-oxo-pentanoyl-ACP + proton + Nicotinamide adenine dinucleotide phosphate - reduced ⇌ 4-methyl-3-hydroxy-pentanoyl-ACP + Nicotinamide adenine dinucleotide phosphate  (cytosol)
   Genes: H284_RS0104610 or H284_RS0116750 or H284_RS0114390 or H284_RS0116695 or H284_RS0100180 or H284_RS0113555 or H284_RS0115735 or H284_RS0112500 or H284_RS0119670 or H284_RS0112210 or H284_RS20135 or H284_RS0108270 or H284_RS0104390 or H284_RS0111485

3. 3-methylbutanoyl-ACPmalonyl-[acyl-carrier-protein] C-acyltransferase (decarboxylating), EC 2.3.1.41
   3-methylbutanoyl-ACP,isovaleryl-ACP + proton + Malonyl-[acyl-carrier protein] → 5-methyl-3-oxo-hexanoyl-ACP + acyl carrier protein + Carbon dioxide  (cytosol)
   Genes: H284_RS0100670 and H284_RS0100680

4. 5-methyl-3-oxo-hexanoyl-ACPNADP+ oxidoreductase, EC 1.1.1.100
   5-methyl-3-oxo-hexanoyl-ACP + proton + Nicotinamide adenine dinucleotide phosphate - reduced ⇌ 5-methyl-3-hydroxy-hexanoyl-ACP + Nicotinamide adenine dinucleotide phosphate  (cytosol)
   Genes: H284_RS0104610 or H284_RS0116750 or H284_RS0100180 or H284_RS0113555 or H284_RS0114390 or H284_RS0116695 or H284_RS0112500 or H284_RS0115735 or H284_RS0119670 or H284_RS0112210 or H284_RS0108270 or H284_RS20135 or H284_RS0111485 or H284_RS0104390

5. 5-methyl-3-hydroxy-hexanoyl-ACP hydro-lyase, EC 4.2.1.59
   5-methyl-3-hydroxy-hexanoyl-ACP → 5-methyl-trans-hex-2-enoyl-ACP + Water  (cytosol)

6. 5mthex2eACP[c][e]:nad[c]P+ oxidoreductase (A-specific), EC 1.3.1.10
   5-methyl-trans-hex-2-enoyl-ACP + proton + Nicotinamide adenine dinucleotide phosphate - reduced → 5-methyl-hexanoyl-ACP + Nicotinamide adenine dinucleotide phosphate  (cytosol)
   Genes: H284_RS0100125 or H284_RS0112885

7. 5-methyl-hexanoyl-ACPmalonyl-[acyl-carrier-protein] C-acyltransferase (decarboxylating), EC 2.3.1.41
   5-methyl-hexanoyl-ACP + proton + Malonyl-[acyl-carrier protein] → 7-methyl-3-oxo-octanoyl-ACP + acyl carrier protein + Carbon dioxide  (cytosol)
   Genes: H284_RS0100680 and H284_RS0100670

8. 7-methyl-3-oxo-octanoyl-ACPNADP+ oxidoreductase, EC 1.1.1.100
   7-methyl-3-oxo-octanoyl-ACP + proton + Nicotinamide adenine dinucleotide phosphate - reduced ⇌ 7-methyl-3-hydroxy-octanoyl-ACP + Nicotinamide adenine dinucleotide phosphate  (cytosol)
   Genes: H284_RS0112210 or H284_RS0119670 or H284_RS0111485 or H284_RS0104390 or H284_RS0108270 or H284_RS20135 or H284_RS0116750 or H284_RS0104610 or H284_RS0112500 or H284_RS0115735 or H284_RS0100180 or H284_RS0113555 or H284_RS0116695 or H284_RS0114390

9. 7-methyl-3-hydroxy-octanoyl-ACP hydro-lyase, EC 4.2.1.59
   7-methyl-3-hydroxy-octanoyl-ACP → 7-methyl-trans-oct-2-enoyl-ACP + Water  (cytosol)

10. 7mtoct2eACP[c][e]:nad[c]P+ oxidoreductase (A-specific), EC 1.3.1.10
   7-methyl-trans-oct-2-enoyl-ACP + proton + Nicotinamide adenine dinucleotide phosphate - reduced → 7-methyl-octanoyl-ACP + Nicotinamide adenine dinucleotide phosphate  (cytosol)
   Genes: H284_RS0100125 or H284_RS0112885

11. 7-methyl-octanoyl-ACPmalonyl-[acyl-carrier-protein] C-acyltransferase (decarboxylating), EC 2.3.1.41
   7-methyl-octanoyl-ACP + proton + Malonyl-[acyl-carrier protein] → 9-methyl-3-oxo-decanoyl-ACP + acyl carrier protein + Carbon dioxide  (cytosol)
   Genes: H284_RS0100680 and H284_RS0100670

12. 9-methyl-3-oxo-decanoyl-ACPNADP+ oxidoreductase, EC 1.1.1.100
   9-methyl-3-oxo-decanoyl-ACP + proton + Nicotinamide adenine dinucleotide phosphate - reduced ⇌ 9-methyl-3-hydroxy-decanoyl-ACP + Nicotinamide adenine dinucleotide phosphate  (cytosol)
   Genes: H284_RS0119670 or H284_RS0112210 or H284_RS20135 or H284_RS0108270 or H284_RS0104390 or H284_RS0111485 or H284_RS0104610 or H284_RS0116750 or H284_RS0114390 or H284_RS0116695 or H284_RS0100180 or H284_RS0113555 or H284_RS0115735 or H284_RS0112500

13. 9-methyl-3-hydroxy-decanoyl-ACP hydro-lyase, EC 4.2.1.59
   9-methyl-3-hydroxy-decanoyl-ACP → 9-methyl-trans-dec-2-enoyl-ACP + Water  (cytosol)

14. 9mtdec2eACP[c][e]:nad[c]P+ oxidoreductase (A-specific, EC 1.3.1.10
   9-methyl-trans-dec-2-enoyl-ACP + proton + Nicotinamide adenine dinucleotide phosphate - reduced → 9-methyl-decanoyl-ACP + Nicotinamide adenine dinucleotide phosphate  (cytosol)
   Genes: H284_RS0112885 or H284_RS0100125

15. 9-methyl-decanoyl-ACPmalonyl-[acyl-carrier-protein] C-acyltransferase (decarboxylating), EC 2.3.1.41
   9-methyl-decanoyl-ACP + proton + Malonyl-[acyl-carrier protein] → 11-methyl-3-oxo-dodecanoyl-ACP + acyl carrier protein + Carbon dioxide  (cytosol)
   Genes: H284_RS0100680 and H284_RS0100670

16. 11-methyl-3-oxo-dodecanoyl-ACPNADP+ oxidoreductase, EC 1.1.1.100
   11-methyl-3-oxo-dodecanoyl-ACP + proton + Nicotinamide adenine dinucleotide phosphate - reduced ⇌ 11-methyl-3-hydroxy-dodecanoyl-ACP + Nicotinamide adenine dinucleotide phosphate  (cytosol)
   Genes: H284_RS0100180 or H284_RS0113555 or H284_RS0114390 or H284_RS0116695 or H284_RS0112500 or H284_RS0115735 or H284_RS0104610 or H284_RS0116750 or H284_RS0108270 or H284_RS20135 or H284_RS0111485 or H284_RS0104390 or H284_RS0119670 or H284_RS0112210

17. 11-methyl-3-hydroxy-dodecanoyl-ACP hydro-lyase, EC 4.2.1.59
   11-methyl-3-hydroxy-dodecanoyl-ACP → 11-methyl-trans-dodec-2-enoyl-ACP + Water  (cytosol)

18. 11mtddec2eACP[c][e]:nad[c]P+ oxidoreductase (A-specific), EC 1.3.1.10
   11-methyl-trans-dodec-2-enoyl-ACP + proton + Nicotinamide adenine dinucleotide phosphate - reduced → 11-methyl-dodecanoyl-ACP + Nicotinamide adenine dinucleotide phosphate  (cytosol)
   Genes: H284_RS0112885 or H284_RS0100125

19. 11-methyl-dodecanoyl-ACPmalonyl-[acyl-carrier-protein] C-acyltransferase (decarboxylating), EC 2.3.1.41
   11-methyl-dodecanoyl-ACP + proton + Malonyl-[acyl-carrier protein] → 13-methyl-3-oxo-tetra-decanoyl-ACP + acyl carrier protein + Carbon dioxide  (cytosol)
   Genes: H284_RS0100680 and H284_RS0100670

20. 13-methyl-3-oxo-tetra-decanoyl-ACPNADP+ oxidoreductase, EC 1.1.1.100
   13-methyl-3-oxo-tetra-decanoyl-ACP + proton + Nicotinamide adenine dinucleotide phosphate - reduced ⇌ 13-methyl-3-hydroxy-tetra-decanoyl-ACP + Nicotinamide adenine dinucleotide phosphate  (cytosol)
   Genes: H284_RS0114390 or H284_RS0116695 or H284_RS0100180 or H284_RS0113555 or H284_RS0115735 or H284_RS0112500 or H284_RS0104610 or H284_RS0116750 or H284_RS20135 or H284_RS0108270 or H284_RS0104390 or H284_RS0111485 or H284_RS0119670 or H284_RS0112210

21. 13-methyl-3-hydroxy-tetra-decanoyl-ACP hydro-lyase, EC 4.2.1.59
   13-methyl-3-hydroxy-tetra-decanoyl-ACP → 13-methyl-trans-tetra-dec-2-enoyl-ACP + Water  (cytosol)

22. 13mtmrs2eACP[c][e]:nad[c]P+ oxidoreductase (A-specific), EC 1.3.1.10
   13-methyl-trans-tetra-dec-2-enoyl-ACP + proton + Nicotinamide adenine dinucleotide phosphate - reduced → 13-methyl-tetra-decanoyl-ACP + Nicotinamide adenine dinucleotide phosphate  (cytosol)
   Genes: H284_RS0100125 or H284_RS0112885

23. 13-methyl-tetra-decanoyl-ACPmalonyl-[acyl-carrier-protein] C-acyltransferase (decarboxylating), EC 2.3.1.41
   13-methyl-tetra-decanoyl-ACP + proton + Malonyl-[acyl-carrier protein] → 15-methyl-3-oxo-hexa-decanoyl-ACP + acyl carrier protein + Carbon dioxide  (cytosol)
   Genes: H284_RS0100670 and H284_RS0100680

24. 15-methyl-3-oxo-hexa-decanoyl-ACPNADP+ oxidoreductase, EC 1.1.1.100
   15-methyl-3-oxo-hexa-decanoyl-ACP + proton + Nicotinamide adenine dinucleotide phosphate - reduced ⇌ 15-methyl-3-hydroxy-hexa-decanoyl-ACP + Nicotinamide adenine dinucleotide phosphate  (cytosol)
   Genes: H284_RS0108270 or H284_RS20135 or H284_RS0111485 or H284_RS0104390 or H284_RS0119670 or H284_RS0112210 or H284_RS0100180 or H284_RS0113555 or H284_RS0116695 or H284_RS0114390 or H284_RS0112500 or H284_RS0115735 or H284_RS0104610 or H284_RS0116750

25. 15-methyl-3-hydroxy-hexa-decanoyl-ACP hydro-lyase, EC 4.2.1.59
   15-methyl-3-hydroxy-hexa-decanoyl-ACP → 15-methyl-trans-hexa-dec-2-enoyl-ACP + Water  (cytosol)

26. 15mtpalm2eACP[c][e]:nad[c]P+ oxidoreductase (A-specific), EC 1.3.1.10
   15-methyl-trans-hexa-dec-2-enoyl-ACP + proton + Nicotinamide adenine dinucleotide phosphate - reduced → 15-methyl-hexa-decanoyl-ACP + Nicotinamide adenine dinucleotide phosphate  (cytosol)
   Genes: H284_RS0100125 or H284_RS0112885

27. 4-methyl-3-oxo-hexanoyl-ACPmalonyl-[acyl-carrier-protein] C-acyltransferase (decarboxylating), EC 2.3.1.41
   2-methylbutanoyl-ACP,2-methylbutyryl-ACP + proton + Malonyl-[acyl-carrier protein] → 4-methyl-3-oxo-hexanoyl-ACP + acyl carrier protein + Carbon dioxide  (cytosol)
   Genes: H284_RS0100680 and H284_RS0100670

28. 4-methyl-3-oxo-hexanoyl-ACPNADP+ oxidoreductase, EC 1.1.1.100
   4-methyl-3-oxo-hexanoyl-ACP + proton + Nicotinamide adenine dinucleotide phosphate - reduced ⇌ 4-methyl-3-hydroxy-hexanoyl-ACP + Nicotinamide adenine dinucleotide phosphate  (cytosol)
   Genes: H284_RS0116750 or H284_RS0104610 or H284_RS0115735 or H284_RS0112500 or H284_RS0116695 or H284_RS0114390 or H284_RS0100180 or H284_RS0113555 or H284_RS0112210 or H284_RS0119670 or H284_RS0104390 or H284_RS0111485 or H284_RS20135 or H284_RS0108270

29. 4-methyl-3-hydroxy-hexanoyl-ACP hydro-lyase, EC 4.2.1.59
   4-methyl-3-hydroxy-hexanoyl-ACP → 4-methyl-trans-hex-2-enoyl-ACP + Water  (cytosol)

30. 4mthex2eACP[c][e]:nad[c]P+ oxidoreductase (A-specific), EC 1.3.1.10
   4-methyl-trans-hex-2-enoyl-ACP + proton + Nicotinamide adenine dinucleotide phosphate - reduced → 4-methyl-hexanoyl-ACP + Nicotinamide adenine dinucleotide phosphate  (cytosol)
   Genes: H284_RS0112885 or H284_RS0100125

31. 4-methyl-hexanoyl-ACPmalonyl-[acyl-carrier-protein] C-acyltransferase (decarboxylating), EC 2.3.1.41
   4-methyl-hexanoyl-ACP + proton + Malonyl-[acyl-carrier protein] → 6-methyl-3-oxo-octanoyl-ACP + acyl carrier protein + Carbon dioxide  (cytosol)
   Genes: H284_RS0100670 and H284_RS0100680

32. 6-methyl-3-oxo-octanoyl-ACPNADP+ oxidoreductase, EC 1.1.1.100
   6-methyl-3-oxo-octanoyl-ACP + proton + Nicotinamide adenine dinucleotide phosphate - reduced ⇌ 6-methyl-3-hydroxy-octanoyl-ACP + Nicotinamide adenine dinucleotide phosphate  (cytosol)
   Genes: H284_RS0112210 or H284_RS0119670 or H284_RS0104390 or H284_RS0111485 or H284_RS20135 or H284_RS0108270 or H284_RS0116750 or H284_RS0104610 or H284_RS0115735 or H284_RS0112500 or H284_RS0116695 or H284_RS0114390 or H284_RS0113555 or H284_RS0100180

33. 6-methyl-3-hydroxy-octanoyl-ACP hydro-lyase, EC 4.2.1.59
   6-methyl-3-hydroxy-octanoyl-ACP → 6-methyl-trans-oct-2-enoyl-ACP + Water  (cytosol)

34. 6mtoct2eACP[c][e]:nad[c]P+ oxidoreductase (A-specific), EC 1.3.1.10
   6-methyl-trans-oct-2-enoyl-ACP + proton + Nicotinamide adenine dinucleotide phosphate - reduced → 6-methyl-octanoyl-ACP + Nicotinamide adenine dinucleotide phosphate  (cytosol)
   Genes: H284_RS0112885 or H284_RS0100125

35. 6-methyl-octanoyl-ACPmalonyl-[acyl-carrier-protein] C-acyltransferase (decarboxylating), EC 2.3.1.41
   6-methyl-octanoyl-ACP + proton + Malonyl-[acyl-carrier protein] → 8-methyl-3-oxo-decanoyl-ACP + acyl carrier protein + Carbon dioxide  (cytosol)
   Genes: H284_RS0100670 and H284_RS0100680

36. 8-methyl-3-oxo-decanoyl-ACPNADP+ oxidoreductase, EC 1.1.1.100
   8-methyl-3-oxo-decanoyl-ACP + proton + Nicotinamide adenine dinucleotide phosphate - reduced ⇌ 8-methyl-3-hydroxy-decanoyl-ACP + Nicotinamide adenine dinucleotide phosphate  (cytosol)
   Genes: H284_RS0108270 or H284_RS20135 or H284_RS0111485 or H284_RS0104390 or H284_RS0119670 or H284_RS0112210 or H284_RS0113555 or H284_RS0100180 or H284_RS0114390 or H284_RS0116695 or H284_RS0112500 or H284_RS0115735 or H284_RS0104610 or H284_RS0116750

37. 8-methyl-3-hydroxy-decanoyl-ACP hydro-lyase, EC 4.2.1.59
   8-methyl-3-hydroxy-decanoyl-ACP → 8-methyl-trans-dec-2-enoyl-ACP + Water  (cytosol)

38. 8mtdec2eACP[c][e]:nad[c]P+ oxidoreductase (A-specific), EC 1.3.1.10
   8-methyl-trans-dec-2-enoyl-ACP + proton + Nicotinamide adenine dinucleotide phosphate - reduced → 8-methyl-decanoyl-ACP + Nicotinamide adenine dinucleotide phosphate  (cytosol)
   Genes: H284_RS0112885 or H284_RS0100125

39. 8-methyl-decanoyl-ACPmalonyl-[acyl-carrier-protein] C-acyltransferase (decarboxylating), EC 2.3.1.41
   8-methyl-decanoyl-ACP + proton + Malonyl-[acyl-carrier protein] → 10-methyl-3-oxo-dodecanoyl-ACP + acyl carrier protein + Carbon dioxide  (cytosol)
   Genes: H284_RS0100680 and H284_RS0100670

40. 10-methyl-3-oxo-dodecanoyl-ACPNADP+ oxidoreductase, EC 1.1.1.100
   10-methyl-3-oxo-dodecanoyl-ACP + proton + Nicotinamide adenine dinucleotide phosphate - reduced ⇌ 10-methyl-3-hydroxy-dodecanoyl-ACP + Nicotinamide adenine dinucleotide phosphate  (cytosol)
   Genes: H284_RS20135 or H284_RS0108270 or H284_RS0104390 or H284_RS0111485 or H284_RS0119670 or H284_RS0112210 or H284_RS0116695 or H284_RS0114390 or H284_RS0113555 or H284_RS0100180 or H284_RS0115735 or H284_RS0112500 or H284_RS0104610 or H284_RS0116750

41. 10-methyl-3-hydroxy-dodecanoyl-ACP hydro-lyase, EC 4.2.1.59
   10-methyl-3-hydroxy-dodecanoyl-ACP → 10-methyl-trans-dodec-2-enoyl-ACP + Water  (cytosol)

42. 10mtddec2eACP[c][e]:nad[c]P+ oxidoreductase (A-specific), EC 1.3.1.10
   10-methyl-trans-dodec-2-enoyl-ACP + proton + Nicotinamide adenine dinucleotide phosphate - reduced → 10-methyl-dodecanoyl-ACP + Nicotinamide adenine dinucleotide phosphate  (cytosol)
   Genes: H284_RS0100125 or H284_RS0112885

43. 10-methyl-dodecanoyl-ACPmalonyl-[acyl-carrier-protein] C-acyltransferase (decarboxylating), EC 2.3.1.41
   10-methyl-dodecanoyl-ACP + proton + Malonyl-[acyl-carrier protein] → 12-methyl-3-oxo-tetra-decanoyl-ACP + acyl carrier protein + Carbon dioxide  (cytosol)
   Genes: H284_RS0100670 and H284_RS0100680

44. 12-methyl-3-oxo-tetra-decanoyl-ACPNADP+ oxidoreductase, EC 1.1.1.100
   12-methyl-3-oxo-tetra-decanoyl-ACP + proton + Nicotinamide adenine dinucleotide phosphate - reduced ⇌ 12-methyl-3-hydroxy-tetra-decanoyl-ACP + Nicotinamide adenine dinucleotide phosphate  (cytosol)
   Genes: H284_RS0112210 or H284_RS0119670 or H284_RS0104390 or H284_RS0111485 or H284_RS20135 or H284_RS0108270 or H284_RS0116750 or H284_RS0104610 or H284_RS0115735 or H284_RS0112500 or H284_RS0116695 or H284_RS0114390 or H284_RS0113555 or H284_RS0100180

45. 12-methyl-3-hydroxy-tetra-decanoyl-ACP hydro-lyase, EC 4.2.1.59
   12-methyl-3-hydroxy-tetra-decanoyl-ACP → 12-methyl-trans-tetra-dec-2-enoyl-ACP + Water  (cytosol)

46. 12mtmrs2eACP[c][e]:nad[c]P+ oxidoreductase (A-specific), EC 1.3.1.10
   12-methyl-trans-tetra-dec-2-enoyl-ACP + proton + Nicotinamide adenine dinucleotide phosphate - reduced → 12-methyl-tetra-decanoyl-ACP + Nicotinamide adenine dinucleotide phosphate  (cytosol)
   Genes: H284_RS0112885 or H284_RS0100125

47. 12-methyl-tetra-decanoyl-ACPmalonyl-[acyl-carrier-protein] C-acyltransferase (decarboxylating), EC 2.3.1.41
   12-methyl-tetra-decanoyl-ACP + proton + Malonyl-[acyl-carrier protein] → 14-methyl-3-oxo-hexa-decanoyl-ACP + acyl carrier protein + Carbon dioxide  (cytosol)
   Genes: H284_RS0100670 and H284_RS0100680

48. 14-methyl-3-oxo-hexa-decanoyl-ACPNADP+ oxidoreductase, EC 1.1.1.100
   14-methyl-3-oxo-hexa-decanoyl-ACP + proton + Nicotinamide adenine dinucleotide phosphate - reduced ⇌ 14-methyl-3-hydroxy-hexa-decanoyl-ACP + Nicotinamide adenine dinucleotide phosphate  (cytosol)
   Genes: H284_RS0100180 or H284_RS0113555 or H284_RS0114390 or H284_RS0116695 or H284_RS0112500 or H284_RS0115735 or H284_RS0104610 or H284_RS0116750 or H284_RS0108270 or H284_RS20135 or H284_RS0111485 or H284_RS0104390 or H284_RS0119670 or H284_RS0112210

49. 14-methyl-3-hydroxy-hexa-decanoyl-ACP hydro-lyase, EC 4.2.1.59
   14-methyl-3-hydroxy-hexa-decanoyl-ACP → 14-methyl-trans-hexa-dec-2-enoyl-ACP + Water  (cytosol)

50. 14mtpalm2eACP[c][e]:nad[c]P+ oxidoreductase (A-specific), EC 1.3.1.10
   14-methyl-trans-hexa-dec-2-enoyl-ACP + proton + Nicotinamide adenine dinucleotide phosphate - reduced → 14-methyl-hexa-decanoyl-ACP + Nicotinamide adenine dinucleotide phosphate  (cytosol)
   Genes: H284_RS0100125 or H284_RS0112885

51. enoyl-[acyl-carrier-protein] reductase (NADPH) (n-C10:0), EC 1.3.1.10
   proton + Nicotinamide adenine dinucleotide phosphate - reduced + trans-Dec-2-enoyl-[acyl-carrier protein] → Decanoyl-ACP (n-C10:0ACP) + Nicotinamide adenine dinucleotide phosphate  (cytosol)
   Genes: H284_RS0100125 or H284_RS0112885

52. 3-oxoacyl-[acyl-carrier-protein] synthase (n-C12:0), EC 2.3.1.41
   Decanoyl-ACP (n-C10:0ACP) + proton + Malonyl-[acyl-carrier protein] → 3-Oxododecanoyl-[acyl-carrier protein] + acyl carrier protein + Carbon dioxide  (cytosol)
   Genes: H284_RS0100670 and H284_RS0100680

53. 3-oxoacyl-[acyl-carrier-protein] reductase (n-C12:0), EC 1.1.1.100
   3-Oxododecanoyl-[acyl-carrier protein] + proton + Nicotinamide adenine dinucleotide phosphate - reduced ⇌ (R)-3-Hydroxydodecanoyl-[acyl-carrier protein] + Nicotinamide adenine dinucleotide phosphate  (cytosol)
   Genes: H284_RS0112500 or H284_RS0115735 or H284_RS0100180 or H284_RS0113555 or H284_RS0114390 or H284_RS0116695 or H284_RS0116750 or H284_RS0104610 or H284_RS0111485 or H284_RS0104390 or H284_RS0108270 or H284_RS20135 or H284_RS0112210 or H284_RS0119670

54. 10mtundec2eACP[c][e]:nad[c]P+ oxidoreductase (A-specific), EC 1.3.1.10
   10-methyl-trans-undec-2-enoyl-ACP + proton + Nicotinamide adenine dinucleotide phosphate - reduced → 10-methyl-undecanoyl-ACP + Nicotinamide adenine dinucleotide phosphate  (cytosol)
   Genes: H284_RS0112885 or H284_RS0100125

55. 10-methyl-undecanoyl-ACPmalonyl-[acyl-carrier-protein] C-acyltransferase (decarboxylating), EC 2.3.1.41
   10-methyl-undecanoyl-ACP + proton + Malonyl-[acyl-carrier protein] → 12-methyl-3-oxo-tridecanoyl-ACP + acyl carrier protein + Carbon dioxide  (cytosol)
   Genes: H284_RS0100680 and H284_RS0100670

56. 12-methyl-3-oxo-tridecanoyl-ACPNADP+ oxidoreductase, EC 1.1.1.100
   12-methyl-3-oxo-tridecanoyl-ACP + proton + Nicotinamide adenine dinucleotide phosphate - reduced ⇌ 12-methyl-3-hydroxy-tridecanoyl-ACP + Nicotinamide adenine dinucleotide phosphate  (cytosol)
   Genes: H284_RS0108270 or H284_RS20135 or H284_RS0111485 or H284_RS0104390 or H284_RS0119670 or H284_RS0112210 or H284_RS0113555 or H284_RS0100180 or H284_RS0114390 or H284_RS0116695 or H284_RS0112500 or H284_RS0115735 or H284_RS0104610 or H284_RS0116750

57. enoyl-[acyl-carrier-protein] reductase (NADPH) (n-C12:0), EC 1.3.1.10
   proton + Nicotinamide adenine dinucleotide phosphate - reduced + trans-Dodec-2-enoyl-[acyl-carrier protein] → Dodecanoyl-ACP (n-C12:0ACP) + Nicotinamide adenine dinucleotide phosphate  (cytosol)
   Genes: H284_RS0100125 or H284_RS0112885

58. 3-oxoacyl-[acyl-carrier-protein] synthase (n-C14:0), EC 2.3.1.41
   Dodecanoyl-ACP (n-C12:0ACP) + proton + Malonyl-[acyl-carrier protein] → 3-Oxotetradecanoyl-[acyl-carrier protein] + acyl carrier protein + Carbon dioxide  (cytosol)
   Genes: H284_RS0100680 and H284_RS0100670

59. 3-oxoacyl-[acyl-carrier-protein] reductase (n-C14:0), EC 1.1.1.100
   3-Oxotetradecanoyl-[acyl-carrier protein] + proton + Nicotinamide adenine dinucleotide phosphate - reduced ⇌ (R)-3-Hydroxytetradecanoyl-[acyl-carrier protein] + Nicotinamide adenine dinucleotide phosphate  (cytosol)
   Genes: H284_RS0104390 or H284_RS0111485 or H284_RS20135 or H284_RS0108270 or H284_RS0112210 or H284_RS0119670 or H284_RS0115735 or H284_RS0112500 or H284_RS0116695 or H284_RS0114390 or H284_RS0100180 or H284_RS0113555 or H284_RS0116750 or H284_RS0104610

Subsystem: Fatty acid synthesis